A KEGG organism pathway
Organism: Ruegeria sp. THAF33 (Prokaryotes > Bacteria > Alphaproteobacteria > Ruegeria)
Derived from the reference map by orthology, which does not show that the pathway is active here.

Genes
  recJ (FIU92_05195): Single-stranded-DNA-specific exonuclease RecJ [K07462; EC 3.1.-.-]
  ssb (FIU92_06420): Single-stranded DNA-binding protein [K03111]
  recF (FIU92_00015): DNA replication and repair protein RecF [K03629]
  recO (FIU92_02770): DNA repair protein RecO [K03584]
  recR (FIU92_14305): Recombination protein RecR [K06187]
  FIU92_07850: recombinase A [K03553]
  polA (FIU92_15675): DNA polymerase I [K02335; EC 2.7.7.7]
  ruvA (FIU92_03480): Holliday junction ATP-dependent DNA helicase RuvA [K03550]
  ruvB (FIU92_03485): Holliday junction ATP-dependent DNA helicase RuvB [K03551; EC 5.6.2.4]
  ruvC (FIU92_03475): Crossover junction endodeoxyribonuclease RuvC [K01159; EC 3.1.21.10]
  recG (FIU92_07360): ATP-dependent DNA helicase RecG [K03655; EC 5.6.2.4]
  dnaE3 (FIU92_18425): DNA polymerase III subunit alpha [K02337; EC 2.7.7.7]
  dnaN (FIU92_00010): DNA polymerase III subunit beta [K02338; EC 2.7.7.7]
  dnaX2 (FIU92_14295): DNA polymerase III subunit tau [K02343; EC 2.7.7.7]
  FIU92_14625: DNA polymerase III subunit delta [K02340; EC 2.7.7.7]
  dnaX1 (FIU92_10820): DNA polymerase III subunit tau [K02341; EC 2.7.7.7]
  polC (FIU92_06165): DNA polymerase III PolC-type [K02342; EC 2.7.7.7]
  dnaQ (FIU92_16485): DNA polymerase III subunit epsilon [K02342; EC 2.7.7.7]
  FIU92_13395: hypothetical protein [K02342; EC 2.7.7.7]
  FIU92_08840: DNA polymerase III subunit chi [K02339; EC 2.7.7.7]
  priA (FIU92_03450): Primosomal protein N' [K04066; EC 5.6.2.4]

Name of this pathway: Homologous recombination - Ruegeria sp. THAF33
KEGG pathway rut03440
Class: Genetic Information Processing > Replication and repair
